# Rheb mediated signaling pathway

Organism: Heterocephalus glaber
Source: Rat Genome Database Pathway Ontology annotations
Evidence codes: ISO sequence orthology

The Rheb family of proteins plays an essential role in the regulation of cell growth and cell cycle. Rheb could be a mediator of the mTOR signaling pathway. The results have been shown for Drosophila but remained to be established for mammals.

Genes annotated directly (1):
- Rheb (Ras homolog, mTORC1 binding): ISO PMID:15240005

Identifier: PW:0000246
Parent terms: is a Ras family mediated signaling pathway
